Clusters of the STRING functional association network
Organism: Lysobacter enzymogenes

FecR, N-terminal, and RNA polymerase sigma-70 region 2: GLE_0731, GLE_0732, fpvA, GLE_5058, GLE_5059
Mixed, incl. PepSY-associated TM region, and TonB-dependent siderophore receptor: GLE_2549, GLE_2550, GLE_2551, GLE_2552, GLE_2553, GLE_2554
Mixed, incl. Polysaccharide binding, and L-ascorbic acid binding: GLE_1244, GLE_1245, GLE_1246, GLE_1247, GLE_1248, GLE_1249
Mixed, incl. Esterase-like, and PepSY-associated TM region: GLE_2417, GLE_2418, GLE_2419, GLE_2420, GLE_2421, GLE_2422
Mixed, incl. FAD/NAD(P)-binding domain, and Iron-dependent Transcriptional regulator: GLE_0611, GLE_0612, GLE_0613, GLE_0614, GLE_0615, GLE_0616, GLE_0617, GLE_0620, GLE_0621, GLE_0622, GLE_0623, GLE_0624, GLE_0625, GLE_0626
Mixed, incl. FAD binding domain, and Secretin/TonB, short N-terminal domain: GLE_0611, GLE_0612, GLE_0613, GLE_0614, GLE_0615, GLE_0616, GLE_0617
Mixed, incl. Iron-dependent Transcriptional regulator, and Calcium ion binding: GLE_0620, GLE_0621, GLE_0622, GLE_0623, GLE_0624, GLE_0625, GLE_0626
Exoribonuclease activity, and Spliceosome: rph, rnd, rnr, hrpA, rtcA
Mixed, incl. Porin activity, and Energy transducer activity: GLE_0679, GLE_0680, GLE_0715, GLE_0849, hppA, motA, GLE_1310, motB, cvpA, GLE_1657, GLE_2132, GLE_2234, oprF, GLE_2540, exbD, exbB, GLE_2543, GLE_2544, GLE_2545, GLE_2546, GLE_2634, GLE_2946, GLE_2947, GLE_2979, GLE_2980, GLE_3295, GLE_3296, GLE_3343, GLE_3411, ybgF, pal, tolB, GLE_4053, tolA, tolR, tolQ, GLE_4253, GLE_4254, pilU-2, GLE_4365, GLE_4926, GLE_4927, GLE_4928, GLE_4994, GLE_5029, GLE_5327, GLE_5328, GLE_5329, exbB-2, GLE_5331
Mixed, incl. Energy transducer activity, and Biopolymer transport protein ExbD/TolR: GLE_0715, motA, GLE_1310, motB, GLE_1657, GLE_2132, GLE_2234, oprF, GLE_2540, exbD, exbB, GLE_2543, GLE_2544, GLE_2545, GLE_2546, GLE_2634, GLE_2946, GLE_2947, GLE_2979, GLE_2980, GLE_3343, GLE_3411, ybgF, pal, tolB, GLE_4053, tolA, tolR, tolQ, GLE_4253, GLE_4254, pilU-2, GLE_4365, GLE_4994, GLE_5327, GLE_5328, GLE_5329, exbB-2, GLE_5331
Mixed, incl. Energy transducer activity, and Biopolymer transport protein ExbD/TolR: GLE_0715, motA, GLE_1310, motB, GLE_1657, GLE_2132, GLE_2234, oprF, GLE_2540, exbD, exbB, GLE_2543, GLE_2544, GLE_2545, GLE_2546, GLE_2634, GLE_2979, GLE_2980, GLE_3343, GLE_3411, ybgF, pal, tolB, GLE_4053, tolA, tolR, tolQ, GLE_4365, GLE_4994, GLE_5327, GLE_5328, GLE_5329, exbB-2, GLE_5331
Mixed, incl. Energy transducer activity, and Outer membrane protein, bacterial: GLE_0715, motA, GLE_1310, motB, GLE_1657, GLE_2132, GLE_2234, oprF, GLE_2634, GLE_2979, GLE_2980, GLE_3343, GLE_3411, ybgF, pal, tolB, GLE_4053, tolA, tolR, tolQ, GLE_4365, GLE_4994, GLE_5327, GLE_5328, GLE_5329, exbB-2, GLE_5331
Energy transducer activity, and Biopolymer transport protein ExbD/TolR: GLE_2979, GLE_2980, GLE_3411, ybgF, pal, tolB, GLE_4053, tolA, tolR, tolQ, GLE_5327, GLE_5328, GLE_5329, exbB-2, GLE_5331
Biopolymer transport protein ExbD/TolR, and Energy transducer activity: GLE_3411, GLE_5328, GLE_5329, exbB-2, GLE_5331
Mixed, incl. TonB C terminal, and Bacteriocin transport: ybgF, pal, tolB, GLE_4053, tolA, tolR, tolQ
Protein import, and Outer membrane protein, bacterial: GLE_2234, oprF, GLE_2634, GLE_3343, GLE_4994
Mixed, incl. Heme oxygenase, and Bacteriocin transport: GLE_2540, exbD, exbB, GLE_2543, GLE_2544, GLE_2545
Mixed, incl. Inorganic diphosphatase activity, and Toxin metabolic process: GLE_0679, GLE_0680, GLE_0849, hppA, cvpA, GLE_5029
Mixed, incl. TPM domain, and TonB C terminal: GLE_2327, GLE_2328, GLE_2329, GLE_2330, GLE_2331, GLE_2332, GLE_2333, GLE_2334, GLE_2335, GLE_2336, cstA, GLE_3633, GLE_3919, GLE_3922, GLE_3923, GLE_3924, GLE_3925, GLE_3926
Mixed, incl. TonB C terminal, and POTRA domain, ShlB-type: GLE_2327, GLE_2328, GLE_2329, GLE_2330, GLE_2331, GLE_2332, GLE_2333, GLE_2334, GLE_2335, GLE_2336
Mixed, incl. TonB C terminal, and POTRA domain, ShlB-type: GLE_2328, GLE_2329, GLE_2330, GLE_2331, GLE_2332
NUDIX hydrolase, and DbpA RNA binding domain: rppH, dbpA, nnrE, mutT-2, GLE_4575
TPM domain: GLE_3922, GLE_3923, GLE_3924, GLE_3925, GLE_3926
Mixed, incl. Histidine catabolic process, and Peptidase S9, prolyl oligopeptidase, catalytic domain: GLE_0086, GLE_0224, GLE_0225, GLE_0296, GLE_0297, GLE_0301, GLE_0302, GLE_0303, GLE_0304, GLE_0305, pldB, GLE_0655, GLE_0656, GLE_0834, GLE_1034, GLE_1242, GLE_1265, GLE_1266, GLE_1267, GLE_1300, GLE_1357, GLE_1358, hutI, hutF, hutU, GLE_1469, GLE_1470, hutG, GLE_1472, GLE_1569, GLE_1617, hutH, GLE_2064, GLE_2065, GLE_2068, GLE_2520, GLE_2521, GLE_3086, atzA, GLE_3088, GLE_3089, dcp, GLE_3091, GLE_3443, GLE_3607, GLE_3639, pqqB, pqqC, pqqD, pqqE, GLE_4095, GLE_4096, GLE_4097, GLE_4381, GLE_4751, GLE_4803, GLE_4805, GLE_4810
Mixed, incl. Histidine catabolic process, and Metal-dependent hydrolase: GLE_0086, GLE_0296, GLE_0297, GLE_0305, pldB, GLE_0655, GLE_0656, GLE_0834, GLE_1242, GLE_1265, GLE_1266, GLE_1267, GLE_1357, GLE_1358, hutI, hutF, hutU, hutG, GLE_1569, GLE_1617, hutH, GLE_2064, GLE_2065, GLE_2068, GLE_2520, GLE_2521, GLE_3086, atzA, GLE_3088, GLE_3089, dcp, GLE_3091, GLE_3443, GLE_3607, GLE_4095, GLE_4096, GLE_4097, GLE_4381, GLE_4751, GLE_4803, GLE_4805, GLE_4810
Mixed, incl. Histidine catabolic process, and Amidohydrolase family: GLE_0086, GLE_0296, GLE_0297, GLE_0305, pldB, GLE_0655, GLE_0656, GLE_0834, GLE_1242, GLE_1265, GLE_1266, GLE_1267, GLE_1357, GLE_1358, hutI, hutF, hutU, hutG, GLE_1569, GLE_1617, hutH, GLE_2064, GLE_2065, GLE_2068, GLE_2520, GLE_2521, GLE_3443, GLE_3607, GLE_4095, GLE_4096, GLE_4097, GLE_4381, GLE_4751, GLE_4803, GLE_4805, GLE_4810
Mixed, incl. Histidine catabolic process, and Amidohydrolase family: GLE_0086, GLE_0296, GLE_0297, pldB, GLE_0655, GLE_0656, GLE_0834, GLE_1242, GLE_1265, GLE_1266, GLE_1267, hutI, hutF, hutU, hutG, GLE_1569, GLE_1617, hutH, GLE_2520, GLE_2521, GLE_3443, GLE_3607, GLE_4095, GLE_4096, GLE_4097, GLE_4381, GLE_4751, GLE_4803, GLE_4805, GLE_4810
Histidine catabolic process, and Amidohydrolase family: GLE_0296, GLE_0297, GLE_0834, GLE_1242, hutI, hutF, hutU, hutG, GLE_1569, hutH, GLE_3443, GLE_3607, GLE_4381, GLE_4751, GLE_4803, GLE_4805, GLE_4810
Formamide metabolic process, and Amidohydrolase 3: GLE_0296, GLE_0297, GLE_0834, GLE_1569, GLE_3443, GLE_3607, GLE_4381, GLE_4751, GLE_4803, GLE_4805, GLE_4810
Formamide metabolic process: GLE_0296, GLE_0297, GLE_3443, GLE_4381, GLE_4751
Histidine metabolism, and Guanine catabolic process: hutI, hutF, hutU, hutG, hutH
Mixed, incl. Domain of unknown function DUF5916, and SGNH hydrolase-type esterase domain: GLE_0086, pldB, GLE_0655, GLE_0656, GLE_1266, GLE_1617
Mixed, incl. Peptidase M19, and Glutamine amidotransferase class-I: GLE_0305, GLE_1357, GLE_1358, GLE_2064, GLE_2065, GLE_2068
Mixed, incl. Amidohydrolase family, and Carboxypeptidase: GLE_3086, atzA, GLE_3088, GLE_3089, dcp
Dienelactone hydrolase family, and Pyrroloquinoline quinone biosynthetic process: GLE_0224, GLE_0225, GLE_0301, GLE_0302, GLE_0303, GLE_0304, GLE_1034, GLE_1300, GLE_1469, GLE_1470, GLE_1472, GLE_3639, pqqB, pqqC, pqqD, pqqE
Pyrroloquinoline quinone biosynthetic process, and Dienelactone hydrolase family: GLE_1034, GLE_1300, GLE_1469, GLE_1470, GLE_1472, GLE_3639, pqqB, pqqC, pqqD, pqqE
Peptidase S9, serine active site, and DNA glycosylase AlkZ-like: GLE_1034, GLE_1300, GLE_1469, GLE_1470, GLE_1472
RNA modification, and 50S ribosome-binding GTPase: gidB, rluC, engB, GLE_0996, GLE_1431, rluD, GLE_2089, rluC-2, rluA, obgE, rlmB, rlmH, rsfS, nadD, gidA, trmE
Mostly uncharacterized, incl. Parallel beta-helix repeat, and Peptidase family M1 domain: GLE_0915, GLE_0916, GLE_0917, GLE_0918, GLE_0920, GLE_2023, GLE_3393, GLE_3469, GLE_3470, GLE_3471, GLE_3953, GLE_3954
Mixed, incl. Parallel beta-helix repeat, and Homeodomain-like domain: GLE_0915, GLE_0916, GLE_0917, GLE_0918, GLE_0920
